Organism: Solanum lycopersicum
Source: MapMan bin assignment (MapMan store resource 539)

Factor (1):
LOC101257149

MapMan bin: Protein biosynthesis > organelle machinery > mitochondrial ribosome biogenesis > mitochondrial tRNA import system
Identifier: 17.6.1.5
Parent bin: Protein biosynthesis > organelle machinery > mitochondrial ribosome biogenesis
Child terms with annotated genes: Protein biosynthesis > organelle machinery > mitochondrial ribosome biogenesis > mitochondrial tRNA import system > import factor (TRIC) (1)
